Organism: Anseongella ginsenosidimutans Gsoil 524, genome GCF_008033235.1 (Bacteroidota); 5 of 8 orthologous groups of one pathway present.

- CysC, Adenylylsulfate kinase (COG0529; EC 2.7.1.25): FRZ59_RS07335 (WP_132129279.1, 206 aa)
  adenosine 5'-phosphosulfate + ATP = 3'-phosphoadenylyl sulfate + ADP + H(+)
- CysH, Phosphoadenylyl sulfate (PAPS) reductase (COG0175; EC 1.8.4.8): FRZ59_RS07340 (WP_132129280.1, 301 aa), FRZ59_RS17145 (WP_132129786.1, 230 aa)
  [thioredoxin]-disulfide + sulfite + adenosine 3',5'-bisphosphate + 2 H(+) = [thioredoxin]-dithiol + 3'-phosphoadenylyl sulfate
- CysI, Sulfite reductase beta subunit (hemoprotein) (COG0155; EC 1.8.1.2): FRZ59_RS17160 (WP_132129671.1, 705 aa)
  hydrogen sulfide + 3 NADP(+) + 3 H2O = sulfite + 3 NADPH + 4 H(+)
- CysE, Serine acetyltransferase (COG1045; EC 2.3.1.30): FRZ59_RS10090 (WP_132129585.1, 267 aa)
  L-serine + acetyl-CoA = O-acetyl-L-serine + CoA
- CysK, Cysteine synthase (COG0031; EC 2.5.1.47): FRZ59_RS10085 (WP_132129620.1, 293 aa)
  O-acetyl-L-serine + hydrogen sulfide = L-cysteine + acetate
Not found in this genome: CysN (COG2895), MET3 (COG2046), CysJ (COG0369)

Pathway or system: Cysteine biosynthesis.
